Folate Metabolism in Clostridium homopropionicum DSM 5847
Subsystem of EMBL GEMs Clostridium homopropionicum DSM 5847, a genome-scale metabolic model of Clostridium homopropionicum DSM 5847. It holds 12 reactions and 7 genes.
The model file names no subsystems; reactions are grouped by the subsystem or pathway that their identifiers have in BiGG, VMH, KEGG or MetaCyc, so a group may be only a fragment of its pathway.

1. Alkaline phosphatase  Dihydroneopterin, EC 3.1.3.1
   2-Amino-4-hydroxy-6-(erythro-1,2,3-trihydroxypropyl)dihydropteridine triphosphate + 3 H2O => Dihydroneopterin + 2 H+ + 3 Phosphate  (cytosol)
   Genes: WP_052221366.1

2. Formate-tetrahydrofolate ligase, EC 6.3.4.3
   ATP + Formate + 5,6,7,8-Tetrahydrofolate => 10-Formyltetrahydrofolate + ADP + Phosphate  (cytosol)
   Genes: WP_052220123.1 or WP_052222290.1

3. Methenyltetrahydrofolate cyclohydrolase, EC 3.5.4.9
   H2O + 5,10-Methenyltetrahydrofolate <=> 10-Formyltetrahydrofolate + H+  (cytosol)
   Genes: WP_052220123.1 or WP_052220286.1 or WP_052222290.1

4. Glycolaldehyde dehydrogenase, EC 1.2.1.21
   Glycolaldehyde + H2O + NAD+ => Glycolate + 2 H+ + NADH  (cytosol)

5. 2-amino-4-hydroxy-6-hydroxymethyldihydropteridine diphosphokinase
   ATP + 2 Amino 4 hydroxy 6 hydroxymethyl 7 8 dihydropteridine => AMP + H+ + 2 Amino 4 hydroxy 6 hydroxymethyl 7 8 dihydropteridine diphosphate  (cytosol)
   Genes: WP_052220905.1

6. Dihydropteroate synthase, EC 2.5.1.15
   4-Aminobenzoate + 2 Amino 4 hydroxy 6 hydroxymethyl 7 8 dihydropteridine diphosphate => Dihydropteroate + Diphosphate  (cytosol)

7. Methylenetetrahydrofolate dehydrogenase (NADP), EC 1.5.1.5
   5,10-Methylenetetrahydrofolate + NADP+ <=> 5,10-Methenyltetrahydrofolate + NADPH  (cytosol)
   Genes: WP_052220123.1

8. 5,10-methylenetetrahydrofolate reductase (NADH), EC 1.5.1.20
   2 H+ + 5,10-Methylenetetrahydrofolate + NADH => 5-Methyltetrahydrofolate + NAD+  (cytosol)
   Genes: WP_052219796.1

9. 5,10-methylenetetrahydrofolate reductase (NADH), EC 1.5.1.20
   H+ + 5,10-Methylenetetrahydrofolate + NADH => 5-Methyltetrahydrofolate + NAD+  (cytosol)
   Genes: WP_052219796.1

10. 5 10 methylenetetrahydrofolatereductase  NADPH, EC 1.5.1.20
   2 H+ + 5,10-Methylenetetrahydrofolate + NADPH => 5-Methyltetrahydrofolate + NADP+  (cytosol)
   Genes: WP_052219796.1

11. Dihydrofolate reductase
   7,8-Dihydrofolate + NADP+ <=> NADPH + Folate  (cytosol)
   Genes: WP_052221356.1

12. Folate reductase, EC 1.5.1.3
   NADPH + Folate => 7,8-Dihydrofolate + NADP+  (cytosol)
   Genes: WP_052221356.1

Genes: WP_052221366.1, WP_052221356.1, WP_052220123.1, WP_052222290.1, WP_052220905.1, WP_052220286.1, WP_052219796.1